MapMan bin: Lipid metabolism > glycerolipid biosynthesis > phosphatidylethanolamine > mitochondrial phosphatidylserine decarboxylation pathway > phosphatidylserine-transfer-dependent route > UPS2-Mdm35 phospholipid transfer complex > component Mdm35
Species: Zea mays
Database: MapMan bin assignment (PLAZA 5.0)
Identifier: 5.2.4.3.1.1.2
Parent bin: Lipid metabolism > glycerolipid biosynthesis > phosphatidylethanolamine > mitochondrial phosphatidylserine decarboxylation pathway > phosphatidylserine-transfer-dependent route > UPS2-Mdm35 phospholipid transfer complex

Genes assigned to this bin (1):
- LOC100276365 (uncharacterized LOC100276365)
